Organism: Zygosaccharomyces bailii CLIB 213. Proteins placed by automatic annotation (unreviewed entries).

Sub-pathway: L-leucine from 3-methyl-2-oxobutanoate
Step 2 of 4: 3-isopropylmalate dehydratase (EC 4.2.1.33). Genes: BN860_08614g (A0A8J2T2W7)
  (2R,3S)-3-isopropylmalate = (2S)-2-isopropylmalate [RHEA:32287]
Step 3 of 4: 3-isopropylmalate dehydrogenase (EC 1.1.1.85). Genes: BN860_01398g (A0A8J2T7W2)
  (2R,3S)-3-isopropylmalate + NAD(+) = 4-methyl-2-oxopentanoate + CO2 + NADH [RHEA:32271]

Pathway: L-leucine biosynthesis (amino-acid biosynthesis) in Zygosaccharomyces bailii CLIB 213.
